Pathway: Nitrotoluene degradation - Alicycliphilus denitrificans BC
KEGG pathway adn00633
Organism: Alicycliphilus denitrificans BC (Prokaryotes > Bacteria > Betaproteobacteria > Alicycliphilus)
Projected from a reference pathway through KEGG orthologs, so not all of it need apply to this organism.
Class: Metabolism > Xenobiotics biodegradation and metabolism

[Reactions]
- Trinitrotoluene => 4-Hydroxylamino-2,6-dinitrotoluene. Trinitrotoluene + 2 NADPH + 2 H+ <=> 4-Hydroxylamino-2,6-dinitrotoluene + 2 NADP+ + H2O (R08014, EC 1.-.-.-). Catalysed by N-ethylmaleimide reductase: Alide_0044.
- Trinitrotoluene => 4-Hydroxylamino-2,6-dinitrotoluene. Trinitrotoluene + 2 NADH + 2 H+ <=> 4-Hydroxylamino-2,6-dinitrotoluene + 2 NAD+ + H2O (R08017, EC 1.-.-.-). Catalysed by N-ethylmaleimide reductase: Alide_0044.
- Trinitrotoluene => 2-Hydroxylamino-4,6-dinitrotoluene. Trinitrotoluene + 2 NADH + 2 H+ <=> 2-Hydroxylamino-4,6-dinitrotoluene + 2 NAD+ + H2O (R08042, EC 1.-.-.-). Catalysed by N-ethylmaleimide reductase: Alide_0044.

[Compounds on the reference map, across all species]
4-Cresol; (S)-Methylmalonate semialdehyde; 2,4-Dinitrotoluene; 2,4-Diaminotoluene; Trinitrotoluene; 4-Hydroxylamino-2,6-dinitrotoluene; 2-Hydroxylamino-4,6-dinitrotoluene; 4-Amino-2,6-dinitrotoluene; 2-Amino-4,6-dinitrotoluene; 2,4-Diamino-6-nitrotoluene; 2,6-Diamino-4-nitrotoluene; 2-Amino-4-nitrotoluene; 2,4-Diamino-6-hydroxylaminotoluene; 2,4,6-Triaminotoluene; 2,4,6-Trihydroxytoluene; 2,4-Dihydroxylamino-6-nitrotoluene; 4-Amino-2-hydroxylamino-6-nitrotoluene; 4,4',6,6'-Tetranitro-2,2'-azoxytoluene; 2,4',6,6'-Tetranitro-2',4-azoxytoluene; 2,2',6,6'-Tetranitro-4,4'-azoxytoluene; 2-Amino-5-hydroxyl-4-hydroxylamino-6-nitrotoluene; 4-Acetamido-2-amino-6-nitrotoluene; 4-Methyl-5-nitrocatechol; 2-Hydroxy-5-methylquinone; 2,4,5-Trihydroxytoluene; cis,cis-2,4-Dihydroxy-5-methyl-6-oxo-2,4-hexadienoate; 4-Amino-2-nitrotoluene

[Related pathways]
- Valine, leucine and isoleucine degradation; Toluene degradation
